# Taurine and hypotaurine metabolism - Spiroplasma phoeniceum
KEGG pathway sphh00430
Organism: Spiroplasma phoeniceum (Prokaryotes > Bacteria > Mycoplasmatota > Spiroplasma)
Projected from a reference pathway through KEGG orthologs, so not all of it need apply to this organism.
Class: Metabolism > Metabolism of other amino acids

## Phosphate acetyltransferase-acetate kinase pathway, acetyl-CoA => acetate (module M00579, complete in this genome)
Step 1: Acetyl-CoA <=> Acetyl phosphate. Acetyl-CoA + Orthophosphate <=> CoA + Acetyl phosphate (R00230, EC 2.3.1.8). Catalysed by phosphate acetyltransferase: SDAV_001801.
Step 2: Acetyl phosphate <=> Acetate. ATP + Acetate <=> ADP + Acetyl phosphate (R00315, EC 2.7.2.1). Catalysed by acetate kinase: SDAV_001800.

## Modules complete in this genome
* Phosphate acetyltransferase-acetate kinase pathway, acetyl-CoA => acetate (M00579)
